IMP biosynthesis via de novo pathway in Nitratiruptor tergarcus DSM 16512

Class: Purine metabolism. Proteins placed by automatic annotation (unreviewed entries).

Sub-pathway: IMP from 5-formamido-1-(5-phospho-D-ribosyl)imidazole-4-carboxamide
Step 1 of 1: IMP cyclohydrolase (EC 3.5.4.10); phosphoribosylaminoimidazolecarboxamide formyltransferase (EC 2.1.2.3). Genes: purH (SAMN05660197_1491, A0A1W1WU04)
  IMP + H2O = 5-formamido-1-(5-phospho-D-ribosyl)imidazole-4-carboxamide [RHEA:18445]
  (6R)-10-formyltetrahydrofolate + 5-amino-1-(5-phospho-beta-D-ribosyl)imidazole-4-carboxamide = 5-formamido-1-(5-phospho-D-ribosyl)imidazole-4-carboxamide + (6S)-5,6,7,8-tetrahydrofolate [RHEA:22192]

Sub-pathway: N(1)-(5-phospho-D-ribosyl)glycinamide from 5-phospho-alpha-D-ribose 1-diphosphate
Step 1 of 2: amidophosphoribosyltransferase (EC 2.4.2.14). Genes: purF (SAMN05660197_0104, A0A1W1WQ66)
  5-phospho-beta-D-ribosylamine + L-glutamate + diphosphate = 5-phospho-alpha-D-ribose 1-diphosphate + L-glutamine + H2O [RHEA:14905]
Step 2 of 2: phosphoribosylamine--glycine ligase (EC 6.3.4.13). Genes: purD (SAMN05660197_1926, A0A1W1WUT9)
  5-phospho-beta-D-ribosylamine + glycine + ATP = N(1)-(5-phospho-beta-D-ribosyl)glycinamide + ADP + phosphate + H(+) [RHEA:17453]

Sub-pathway: N(2)-formyl-N(1)-(5-phospho-D-ribosyl)glycinamide from N(1)-(5-phospho-D-ribosyl)glycinamide (10-formyl THF route)
Step 1 of 1: phosphoribosylglycinamide formyltransferase 1 (EC 2.1.2.2). Genes: purN (SAMN05660197_0633, A0A1W1WRB9)
  N(1)-(5-phospho-beta-D-ribosyl)glycinamide + (6R)-10-formyltetrahydrofolate = N(2)-formyl-N(1)-(5-phospho-beta-D-ribosyl)glycinamide + (6S)-5,6,7,8-tetrahydrofolate + H(+) [RHEA:15053]

Sub-pathway: N(2)-formyl-N(1)-(5-phospho-D-ribosyl)glycinamide from N(1)-(5-phospho-D-ribosyl)glycinamide (formate route)
Step 1 of 1: phosphoribosylglycinamide formyltransferase 2 (EC 6.3.1.21). Genes: purT (SAMN05660197_0578, A0A1W1WR70)
  N(1)-(5-phospho-beta-D-ribosyl)glycinamide + formate + ATP = N(2)-formyl-N(1)-(5-phospho-beta-D-ribosyl)glycinamide + ADP + phosphate + H(+) [RHEA:24829]

Sub-pathway: 5-amino-1-(5-phospho-D-ribosyl)imidazole from N(2)-formyl-N(1)-(5-phospho-D-ribosyl)glycinamide
Step 1 of 2: phosphoribosylformylglycinamidine synthase (EC 6.3.5.3). Genes: purL (SAMN05660197_1540, A0A1W1WTS4), purS (SAMN05660197_1565, A0A1W1WVI3)
  N(2)-formyl-N(1)-(5-phospho-beta-D-ribosyl)glycinamide + L-glutamine + ATP + H2O = 2-formamido-N(1)-(5-O-phospho-beta-D-ribosyl)acetamidine + L-glutamate + ADP + phosphate + H(+) [RHEA:17129]
Step 1 of 2: phosphoribosylformylglycinamidine synthase (EC 6.3.5.3); glutaminase (EC 3.5.1.2). Genes: purQ (SAMN05660197_1566, A0A1W1WTU4)
  N(2)-formyl-N(1)-(5-phospho-beta-D-ribosyl)glycinamide + L-glutamine + ATP + H2O = 2-formamido-N(1)-(5-O-phospho-beta-D-ribosyl)acetamidine + L-glutamate + ADP + phosphate + H(+) [RHEA:17129]
  L-glutamine + H2O = L-glutamate + NH4(+) [RHEA:15889]
Step 2 of 2: phosphoribosylformylglycinamidine cyclo-ligase (EC 6.3.3.1). Genes: purM (SAMN05660197_0516, A0A1W1WRW4)
  2-formamido-N(1)-(5-O-phospho-beta-D-ribosyl)acetamidine + ATP = 5-amino-1-(5-phospho-beta-D-ribosyl)imidazole + ADP + phosphate + H(+) [RHEA:23032]

Sub-pathway: 5-amino-1-(5-phospho-D-ribosyl)imidazole-4-carboxylate from 5-amino-1-(5-phospho-D-ribosyl)imidazole (N5-CAIR route)
Step 2 of 2: 5-(carboxyamino)imidazole ribonucleotide mutase (EC 5.4.99.18). Genes: purE (SAMN05660197_0067, A0A1W1WQL9)
  5-carboxyamino-1-(5-phospho-D-ribosyl)imidazole + H(+) = 5-amino-1-(5-phospho-D-ribosyl)imidazole-4-carboxylate [RHEA:13193]

Sub-pathway: 5-amino-1-(5-phospho-D-ribosyl)imidazole-4-carboxamide from 5-amino-1-(5-phospho-D-ribosyl)imidazole-4-carboxylate
Step 1 of 2: phosphoribosylaminoimidazolesuccinocarboxamide synthase (EC 6.3.2.6). Genes: purC (SAMN05660197_1564, A0A1W1WU62)
  5-amino-1-(5-phospho-D-ribosyl)imidazole-4-carboxylate + L-aspartate + ATP = (2S)-2-[5-amino-1-(5-phospho-beta-D-ribosyl)imidazole-4-carboxamido]succinate + ADP + phosphate + 2 H(+) [RHEA:22628]
Step 2 of 2: adenylosuccinate lyase (EC 4.3.2.2). Genes: SAMN05660197_0482 (A0A1W1WR45)
  N(6)-(1,2-dicarboxyethyl)-AMP = fumarate + AMP [RHEA:16853]
  (2S)-2-[5-amino-1-(5-phospho-beta-D-ribosyl)imidazole-4-carboxamido]succinate = 5-amino-1-(5-phospho-beta-D-ribosyl)imidazole-4-carboxamide + fumarate [RHEA:23920]

Sub-pathway: formate from 10-formyl-5,6,7,8-tetrahydrofolate
Step 1 of 1: formyltetrahydrofolate deformylase (EC 3.5.1.10). Genes: purU (SAMN05660197_1276, A0A1W1WT22)
  (6R)-10-formyltetrahydrofolate + H2O = (6S)-5,6,7,8-tetrahydrofolate + formate + H(+) [RHEA:19833]
